A KEGG organism pathway
Organism: Polynucleobacter necessarius (Prokaryotes > Bacteria > Betaproteobacteria > Polynucleobacter)
Projected from a reference pathway through KEGG orthologs, so not all of it need apply to this organism.
Only part of this genome's gene assignments is listed here.

Genes:
Pnec_R0002: 16S ribosomal RNA [K01977]
Pnec_R0005: 23S ribosomal RNA [K01980]
Pnec_R0006: 5S ribosomal RNA [K01985]
Pnec_0039: ribosomal protein L1 [K02863]
Pnec_0040: ribosomal protein L10 [K02864]
Pnec_0038: ribosomal protein L11 [K02867]
Pnec_1590: ribosomal protein L13 [K02871]
Pnec_0060: ribosomal protein L14 [K02874]
Pnec_0069: ribosomal protein L15 [K02876]
Pnec_0057: ribosomal protein L16 [K02878]
Pnec_0077: ribosomal protein L17 [K02879]
Pnec_0066: ribosomal protein L18 [K02881]
Pnec_1282: ribosomal protein L19 [K02884]
Pnec_0053: ribosomal protein L2 [K02886]
Pnec_1007: ribosomal protein L20 [K02887]
Pnec_0212: ribosomal protein L21 [K02888]
Pnec_0055: ribosomal protein L22 [K02890]
Pnec_0052: Ribosomal protein L25/L23 [K02892]
Pnec_0061: ribosomal protein L24 [K02895]
Pnec_1626: ribosomal 5S rRNA E-loop binding protein Ctc/L25/TL5 [K02897]
Pnec_0213: ribosomal protein L27 [K02899]
Pnec_1452: ribosomal protein L28 [K02902]
Pnec_0058: ribosomal protein L29 [K02904]
Pnec_0050: ribosomal protein L3 [K02906]
Pnec_0068: ribosomal protein L30 [K02907]
Pnec_0637: ribosomal protein L31 [K02909]
Pnec_0403: ribosomal protein L32 [K02911]
Pnec_1453: ribosomal protein L33 [K02913]
Pnec_1787: ribosomal protein L34 [K02914]
Pnec_1008: ribosomal protein L35 [K02916]
Pnec_0072: ribosomal protein L36 [K02919]
Pnec_0051: ribosomal protein L4/L1e [K02926]
Pnec_0062: ribosomal protein L5 [K02931]
Pnec_0065: ribosomal protein L6 [K02933]
Pnec_0041: ribosomal protein L7/L12 [K02935]
Pnec_0431: ribosomal protein L9 [K02939]
Pnec_1308: ribosomal protein S1 [K02945]
Pnec_0049: ribosomal protein S10 [K02946]
Pnec_0074: ribosomal protein S11 [K02948]
Pnec_0045: ribosomal protein S12 [K02950]
Pnec_0073: ribosomal protein S13 [K02952]
Pnec_0063: ribosomal protein S14 [K02954]
Pnec_0816: ribosomal protein S15 [K02956]
Pnec_1285: ribosomal protein S16 [K02959]
Pnec_0059: ribosomal protein S17 [K02961]
Pnec_0430: ribosomal protein S18 [K02963]
Pnec_0054: ribosomal protein S19 [K02965]
Pnec_0507: ribosomal protein S2 [K02967]
Pnec_1471: ribosomal protein S20 [K02968]
Pnec_1419: ribosomal protein S21 [K02970]
Pnec_0056: ribosomal protein S3 [K02982]
Pnec_0075: ribosomal protein S4 [K02986]
Pnec_0067: ribosomal protein S5 [K02988]
Pnec_0428: ribosomal protein S6 [K02990]
Pnec_0046: ribosomal protein S7 [K02992]
Pnec_0064: ribosomal protein S8 [K02994]
Pnec_1589: ribosomal protein S9 [K02996]

Name of this pathway: Ribosome - Polynucleobacter necessarius
KEGG pathway pne03010
Class: Genetic Information Processing > Translation
